RNA biosynthesis > organelle machinery > RNA polymerase activities > plastid-encoded RNA polymerase (PEP) complex > essential co-factor components > component PAP2/TAC2
Aquilegia oxysepala, MapMan bin assignment (PLAZA 5.0)

Identifier: 15.6.1.2.2.2
Parent bin: RNA biosynthesis > organelle machinery > RNA polymerase activities > plastid-encoded RNA polymerase (PEP) complex > essential co-factor components

Genes assigned to this bin (1):
- Aqoxy3G03170
